superpathway of indole-3-acetate conjugate biosynthesis

Organism: Zea mays CML52
Source: MaizeGDB_E2P2_CML52 E2P2 pathway table (computationally predicted pathway/genome database)

Reactions in order:
1. UDP-α-D-glucose + (indol-3-yl)acetate => indole-3-acetyl-β-1-D-glucose + UDP (EC 2.4.1.121; 2.4.1.121-RXN)
   enzyme: indole-3-acetate beta-glucosyltransferase, encoded by Zm00019ab052400

Genes (1): Zm00019ab052400

Identifier: PWY-1782
Synonyms: superpathway of IAA conjugation; superpathway of indole-3-acetic acid conjugate biosynthesis; superpathway of IAA conjugate biosynthesis
Pathway class: Indole-3-acetate Inactivation
Linked pathways: (indol-3-yl)acetate -> indole-3-acetate biosynthesis II
Evidence in the reference record: experimental
References: PMID 9733548

Summary (from the reference record of this pathway):
There are at least two types of IAA conjugates: ester and amide conjugates. The ester conjugates are formed with sugars or polyols through an oxygen bridge, whereas the amide conjugates are formed with amino acids or polypeptides through an amide bond. The content of conjugates varies among different plants. Arabidopsis leaves contain predominantly amide conjugates while maize has been shown to possess various ester conjugates. IAA-polypeptides are proposed to constitute the bulk fraction of amide conjugates in Arabidopsis. A 35kDa protein covalently linked with IAA was detected using the bean IAP1 protein probe [PMID 11830675]. In addition to the amide conjugates IAA-glucose has been detected in Arabidopsis leaves. It is thought IAA-glucose is an intermediate in IAA metabolism. Unlike what is known in maize, the next coupling reaction has not been identified for IAA-glucose. Although considerable studies (esp. radio tracer experiments) have been carried out in the area of IAA amide conjugate biosynthesis in Arabidopsis, enzymes and enzymatic reactions are poorly characterized.
